Tesk2
Organism: Mus musculus (translated from human by orthology)
Evidence: text mining, prediction, high-throughput screens or automatic expansion of pathway diagrams; not curated as such by hand
Identifier: Q8VCT9
Protein name: Dual specificity testis-specific protein kinase 2

Text-mined or predicted regulation:
1. Transcription factors without a cited paper, each regulates transcription of Tesk2: Cebpa, Ctcf, E2f1, E2f4, Egr1, Esr1, Ets1, Fos, Foxa1, Gata3, Hnf4a, Tfap2c [PAZAR, DoRothEA confidence D]; Irf3 [ReMap, DoRothEA confidence D]; Six5, Sp1 [ENCODE-proximal]; Stat1 [JASPAR, PAZAR, DoRothEA confidence C]